Multi-process regulation > phosphatidylinositol and inositol phosphate system > biosynthesis > inositol phosphate kinase activities > inositol polyphosphate multikinase (IPK2)
Utricularia gibba, MapMan bin assignment (PLAZA 5.0)

Identifier: 27.5.1.5.2
Parent bin: Multi-process regulation > phosphatidylinositol and inositol phosphate system > biosynthesis > inositol phosphate kinase activities

Genes assigned to this bin (1):
- unitig_22.g6272
